Organism: Neobacillus massiliamazoniensis. Proteins placed by automatic annotation (unreviewed entries).

Member: thymidylate synthase (EC 2.1.1.45). Genes: thyA (BN000_03824, A0A0U1P0L3)
  dUMP + (6R)-5,10-methylene-5,6,7,8-tetrahydrofolate = 7,8-dihydrofolate + dTMP [RHEA:12104]

Pathway: dTTP biosynthesis (pyrimidine metabolism) in Neobacillus massiliamazoniensis.
